A KEGG organism pathway
Organism: Tardibacter chloracetimidivorans (Prokaryotes > Bacteria > Alphaproteobacteria > Tardibacter)
Projected from a reference pathway through KEGG orthologs, so not all of it need apply to this organism.

Reaction sequence 1:
1) Phosphoenolpyruvate + D-Erythrose 4-phosphate => 2-Dehydro-3-deoxy-D-arabino-heptonate 7-phosphate. Phosphoenolpyruvate + D-Erythrose 4-phosphate + H2O <=> 2-Dehydro-3-deoxy-D-arabino-heptonate 7-phosphate + Orthophosphate (R01826, EC 2.5.1.54). Catalysed by 3-deoxy-7-phosphoheptulonate synthase: BSL82_09955.
2) 2-Dehydro-3-deoxy-D-arabino-heptonate 7-phosphate => 3-Dehydroquinate. 2-Dehydro-3-deoxy-D-arabino-heptonate 7-phosphate <=> 3-Dehydroquinate + Orthophosphate (R03083, EC 4.2.3.4). Catalysed by 3-dehydroquinate synthase: BSL82_09810.
3) 3-Dehydroquinate <=> 3-Dehydroshikimate. 3-Dehydroquinate <=> 3-Dehydroshikimate + H2O (R03084, EC 4.2.1.10). Catalysed by 3-dehydroquinate dehydratase II: BSL82_16420.
4) 3-Dehydroshikimate <=> Shikimate. Shikimate + NADP+ <=> 3-Dehydroshikimate + NADPH + H+ (R02413, EC 1.1.1.25). Catalysed by shikimate dehydrogenase: BSL82_12805.
5) Shikimate => Shikimate 3-phosphate. ATP + Shikimate <=> ADP + Shikimate 3-phosphate (R02412, EC 2.7.1.71). Catalysed by shikimate kinase: BSL82_09805.
6) Shikimate 3-phosphate <=> 5-O-(1-Carboxyvinyl)-3-phosphoshikimate. Phosphoenolpyruvate + Shikimate 3-phosphate <=> Orthophosphate + 5-O-(1-Carboxyvinyl)-3-phosphoshikimate (R03460, EC 2.5.1.19). Catalysed by 3-phosphoshikimate 1-carboxyvinyltransferase: BSL82_15560.
7) 5-O-(1-Carboxyvinyl)-3-phosphoshikimate => Chorismate. 5-O-(1-Carboxyvinyl)-3-phosphoshikimate <=> Chorismate + Orthophosphate (R01714, EC 4.2.3.5). Catalysed by chorismate synthase: BSL82_00280.

Reaction sequence 2:
1) Chorismate => Anthranilate. Chorismate + Ammonia <=> Anthranilate + Pyruvate + H2O (R00985, EC 4.1.3.27). Catalysed by anthranilate synthase component I: BSL82_01625; anthranilate synthase component II: BSL82_01630. Alternatively: Chorismate + L-Glutamine <=> Anthranilate + Pyruvate + L-Glutamate (R00986, EC 4.1.3.27). Catalysed by anthranilate synthase component I: BSL82_01625; anthranilate synthase component II: BSL82_01630.
2) Anthranilate <=> N-(5-Phospho-D-ribosyl)anthranilate. N-(5-Phospho-D-ribosyl)anthranilate + Diphosphate <=> Anthranilate + 5-Phospho-alpha-D-ribose 1-diphosphate (R01073, EC 2.4.2.18). Catalysed by anthranilate phosphoribosyltransferase: BSL82_01635.
3) N-(5-Phospho-D-ribosyl)anthranilate <=> 1-(2-Carboxyphenylamino)-1-deoxy-D-ribulose 5-phosphate (R03509, EC 5.3.1.24). Catalysed by phosphoribosylanthranilate isomerase: BSL82_17265.
4) 1-(2-Carboxyphenylamino)-1-deoxy-D-ribulose 5-phosphate <=> Indoleglycerol phosphate. 1-(2-Carboxyphenylamino)-1-deoxy-D-ribulose 5-phosphate <=> Indoleglycerol phosphate + CO2 + H2O (R03508, EC 4.1.1.48). Catalysed by indole-3-glycerol phosphate synthase: BSL82_01640.
5) Indoleglycerol phosphate <=> L-Tryptophan. L-Serine + Indoleglycerol phosphate <=> L-Tryptophan + D-Glyceraldehyde 3-phosphate + H2O (R02722, EC 4.2.1.20). Catalysed by tryptophan synthase alpha chain: BSL82_17255; tryptophan synthase beta chain: BSL82_17260.

Reaction sequence 3:
1) Chorismate <=> Prephenate (R01715, EC 5.4.99.5). Catalysed by chorismate mutase: BSL82_05975.
2) Prephenate => Phenylpyruvate. Prephenate <=> Phenylpyruvate + H2O + CO2 (R01373, EC 4.2.1.51). Catalysed by prephenate dehydratase: BSL82_00330.
3) Phenylpyruvate <=> L-Phenylalanine. L-Phenylalanine + 2-Oxoglutarate <=> Phenylpyruvate + L-Glutamate (R00694, EC 2.6.1.1, 2.6.1.9). Catalysed by aspartate aminotransferase: BSL82_08090; histidinol-phosphate aminotransferase: BSL82_15035.

Further reactions:
* Prephenate <=> 3-(4-Hydroxyphenyl)pyruvate. Prephenate + NAD+ <=> 3-(4-Hydroxyphenyl)pyruvate + CO2 + NADH + H+ (R01728, EC 1.3.1.12). Catalysed by cyclohexadieny/prephenate dehydrogenase: BSL82_15030.
* 3-(4-Hydroxyphenyl)pyruvate <=> L-Tyrosine. L-Tyrosine + 2-Oxoglutarate <=> 3-(4-Hydroxyphenyl)pyruvate + L-Glutamate (R00734, EC 2.6.1.1, 2.6.1.9). Catalysed by aspartate aminotransferase: BSL82_08090; histidinol-phosphate aminotransferase: BSL82_15035.
* L-Arogenate => L-Tyrosine. L-Arogenate + NAD+ <=> L-Tyrosine + CO2 + NADH + H+ (R00732, EC 1.3.1.43). Catalysed by cyclohexadieny/prephenate dehydrogenase: BSL82_15030.
* L-Arogenate => L-Phenylalanine. L-Arogenate <=> L-Phenylalanine + H2O + CO2 (R00691, EC 4.2.1.51). Catalysed by prephenate dehydratase: BSL82_00330.
* Indoleglycerol phosphate <=> Indole. Indoleglycerol phosphate <=> Indole + D-Glyceraldehyde 3-phosphate (R02340, EC 4.2.1.20). Catalysed by tryptophan synthase alpha chain: BSL82_17255; tryptophan synthase beta chain: BSL82_17260.
* Indole => L-Tryptophan. L-Serine + Indole <=> L-Tryptophan + H2O (R00674, EC 4.2.1.20). Catalysed by tryptophan synthase alpha chain: BSL82_17255; tryptophan synthase beta chain: BSL82_17260.

The pathway described above: Phenylalanine, tyrosine and tryptophan biosynthesis - Tardibacter chloracetimidivorans
KEGG pathway sphj00400
Class: Metabolism > Amino acid metabolism

Modules complete in this genome:
* Shikimate pathway, phosphoenolpyruvate + erythrose-4P => chorismate (M00022)
* Tryptophan biosynthesis, chorismate => tryptophan (M00023)
